# Glycine, serine and threonine metabolism - Nocardioides lacus
KEGG pathway nlb00260
Organism: Nocardioides lacus (Prokaryotes > Bacteria > Actinomycetota > Nocardioides)
The steps and any description are KEGG's general ones. This genome's genes are matched to them by orthology.
Only part of this genome's gene assignments is listed here.
Class: Metabolism > Amino acid metabolism

Serine is derived from 3-phospho-D-glycerate, an intermediate of glycolysis, and glycine is derived from serine. Threonine is an essential amino acid, which animals cannot synthesize. In bacteria and plants, threonine is derived from aspartate.

Serine biosynthesis, glycerate-3P => serine (module M00020, partly present)
(1) 3-Phospho-D-glycerate <=> 3-Phosphonooxypyruvate. Reaction R01513.
(2) 3-Phosphonooxypyruvate <=> O-Phospho-L-serine. O-Phospho-L-serine + 2-Oxoglutarate <=> 3-Phosphonooxypyruvate + L-Glutamate (R04173, EC 2.6.1.52). Catalysed by phosphoserine aminotransferase: serC (P5P86_18795).
(3) O-Phospho-L-serine => L-Serine. O-Phospho-L-serine + H2O <=> L-Serine + Orthophosphate (R00582, EC 3.1.3.3). Catalysed by phosphoserine phosphatase: serB (P5P86_12915).

Glycine cleavage system (module M00621, partly present)
(1) Glycine + Lipoylprotein => [Protein]-S8-aminomethyldihydrolipoyllysine + CO2. Reaction R03425.
(2) [Protein]-S8-aminomethyldihydrolipoyllysine + Tetrahydrofolate <=> Dihydrolipoylprotein + 5,10-Methylenetetrahydrofolate + Ammonia (R04125, EC 2.1.2.10). Catalysed by glycine cleavage system T protein (aminomethyltransferase): gcvT (P5P86_13395).
(3) Dihydrolipoylprotein => Lipoylprotein. Dihydrolipoylprotein + NAD+ <=> Lipoylprotein + NADH + H+ (R03815, EC 1.8.1.4). Catalysed by dihydrolipoyl dehydrogenase: lpdA (P5P86_17220).
(4) From the substrate of step 2: Glycine + Tetrahydrofolate => Ammonia + 5,10-Methylenetetrahydrofolate. Glycine + Tetrahydrofolate + NAD+ <=> 5,10-Methylenetetrahydrofolate + Ammonia + CO2 + NADH + H+ (R01221, EC 1.4.1.27). Catalysed by dihydrolipoyl dehydrogenase: lpdA; glycine cleavage system T protein (aminomethyltransferase): gcvT; glycine cleavage system H protein: gcvH (P5P86_11465).

Further reactions
L-Homoserine => O-Phospho-L-homoserine. ATP + L-Homoserine <=> ADP + O-Phospho-L-homoserine (R01771, EC 2.7.1.39). Catalysed by homoserine kinase: thrB (P5P86_14955).
O-Phospho-L-homoserine => L-Threonine. O-Phospho-L-homoserine + H2O <=> L-Threonine + Orthophosphate (R01466, EC 4.2.3.1). Catalysed by threonine synthase: thrC (P5P86_04710), thrC (P5P86_14960).
L-Serine => Pyruvate. L-Serine <=> Pyruvate + Ammonia (R00220, EC 4.3.1.19). Catalysed by threonine dehydratase: ilvA (P5P86_05980).
L-Threonine => 2-Oxobutanoate. L-Threonine <=> 2-Oxobutanoate + Ammonia (R00996, EC 4.3.1.19). Catalysed by threonine dehydratase: ilvA.
L-Serine => L-Tryptophan. L-Serine + Indoleglycerol phosphate <=> L-Tryptophan + D-Glyceraldehyde 3-phosphate + H2O (R02722, EC 4.2.1.20). Catalysed by tryptophan synthase alpha chain: trpA (P5P86_08705).
